Pentose phosphate pathway - Microbulbifer spongiae
KEGG pathway mspn00030
Organism: Microbulbifer spongiae (Prokaryotes > Bacteria > other Gammaproteobacteria > Microbulbifer)
Projected from a reference pathway through KEGG orthologs, so not all of it need apply to this organism.
Only part of this genome's gene assignments is listed here.
Class: Metabolism > Carbohydrate metabolism

The pentose phosphate pathway is a process of glucose turnover that produces NADPH as reducing equivalents and pentoses as essential parts of nucleotides. There are two different phases in the pathway. One is irreversible oxidative phase in which glucose-6P is converted to ribulose-5P by oxidative decarboxylation, and NADPH is generated. The other is reversible non-oxidative phase in which phosphorylated sugars are interconverted to generate xylulose-5P, ribulose-5P, and ribose-5P. Phosphoribosyl pyrophosphate (PRPP) formed from ribose-5P is an activated compound used in the biosynthesis of histidine and purine/pyrimidine nucleotides. This pathway map also shows the Entner-Doudoroff pathway where 6-P-gluconate is dehydrated and then cleaved into pyruvate and glyceraldehyde-3P.

Pentose phosphate pathway, non-oxidative phase, fructose-6P => ribose-5P (module M00007, complete in this genome):
1) D-Fructose 6-phosphate + D-Glyceraldehyde 3-phosphate <=> D-Erythrose 4-phosphate + D-Xylulose 5-phosphate (R01067, EC 2.2.1.1). Catalysed by transketolase: tkt (M8T91_17645).
2) D-Erythrose 4-phosphate + D-Fructose 6-phosphate <=> Sedoheptulose 7-phosphate + D-Glyceraldehyde 3-phosphate. Sedoheptulose 7-phosphate + D-Glyceraldehyde 3-phosphate <=> D-Erythrose 4-phosphate + D-Fructose 6-phosphate (R08575, EC 2.2.1.2). Catalysed by transaldolase: tal (M8T91_14565).
3) Sedoheptulose 7-phosphate + D-Glyceraldehyde 3-phosphate <=> D-Ribose 5-phosphate + D-Xylulose 5-phosphate (R01641, EC 2.2.1.1). Catalysed by transketolase: tkt.
4) D-Xylulose 5-phosphate <=> D-Ribulose 5-phosphate. D-Ribulose 5-phosphate <=> D-Xylulose 5-phosphate (R01529, EC 5.1.3.1). Catalysed by ribulose-phosphate 3-epimerase: rpe (M8T91_16335).
5) D-Ribulose 5-phosphate <=> D-Ribose 5-phosphate. D-Ribose 5-phosphate <=> D-Ribulose 5-phosphate (R01056, EC 5.3.1.6). Catalysed by ribose 5-phosphate isomerase A: rpiA (M8T91_16950).

Entner-Doudoroff pathway, glucose-6P => glyceraldehyde-3P + pyruvate (module M00008, complete in this genome):
1) beta-D-Glucose 6-phosphate => D-Glucono-1,5-lactone 6-phosphate. beta-D-Glucose 6-phosphate + NADP+ <=> D-Glucono-1,5-lactone 6-phosphate + NADPH + H+ (R02736, EC 1.1.1.363, 1.1.1.49). Catalysed by glucose-6-phosphate 1-dehydrogenase: zwf (M8T91_04525).
2) D-Glucono-1,5-lactone 6-phosphate => 6-Phospho-D-gluconate. D-Glucono-1,5-lactone 6-phosphate + H2O <=> 6-Phospho-D-gluconate (R02035, EC 3.1.1.31). Catalysed by 6-phosphogluconolactonase: pgl (M8T91_04530).
3) 6-Phospho-D-gluconate => 2-Dehydro-3-deoxy-6-phospho-D-gluconate. 6-Phospho-D-gluconate <=> 2-Dehydro-3-deoxy-6-phospho-D-gluconate + H2O (R02036, EC 4.2.1.12). Catalysed by phosphogluconate dehydratase: edd (M8T91_04520).
4) 2-Dehydro-3-deoxy-6-phospho-D-gluconate <=> D-Glyceraldehyde 3-phosphate + Pyruvate. Reaction R05605.

Pentose phosphate pathway (Pentose phosphate cycle) (module M00004, partly present):
1) beta-D-Glucose 6-phosphate => D-Glucono-1,5-lactone 6-phosphate. Reaction R02736 (zwf), as in step 1 of module M00008. Alternatively: beta-D-Glucose 6-phosphate + NAD+ <=> D-Glucono-1,5-lactone 6-phosphate + NADH + H+ (R10907, EC 1.1.1.363). Catalysed by glucose-6-phosphate 1-dehydrogenase: zwf.
2) D-Glucono-1,5-lactone 6-phosphate => 6-Phospho-D-gluconate. Reaction R02035 (pgl), as in step 2 of module M00008.
3) 6-Phospho-D-gluconate => D-Ribulose 5-phosphate. Reaction R01528 or R10221.
4) D-Ribulose 5-phosphate <=> D-Xylulose 5-phosphate. Reaction R01529 (rpe), as in step 4 of module M00007.
5) From the product of step 3: D-Ribulose 5-phosphate <=> D-Ribose 5-phosphate. Reaction R01056 (rpiA), as in step 5 of module M00007.
6) D-Ribose 5-phosphate + D-Xylulose 5-phosphate <=> Sedoheptulose 7-phosphate + D-Glyceraldehyde 3-phosphate. Reaction R01641 (tkt), as in step 3 of module M00007.
7) Sedoheptulose 7-phosphate + D-Glyceraldehyde 3-phosphate <=> D-Erythrose 4-phosphate + D-Fructose 6-phosphate. Reaction R08575 (tal), as in step 2 of module M00007.
8) D-Erythrose 4-phosphate + D-Xylulose 5-phosphate <=> D-Fructose 6-phosphate + D-Glyceraldehyde 3-phosphate. Reaction R01067 (tkt), as in step 1 of module M00007.
9) D-Fructose 6-phosphate <=> alpha-D-Glucose 6-phosphate. alpha-D-Glucose 6-phosphate <=> D-Fructose 6-phosphate (R13199, EC 5.3.1.9). Catalysed by glucose-6-phosphate isomerase: pgi (M8T91_12590).
10) alpha-D-Glucose 6-phosphate <=> beta-D-Glucose 6-phosphate (R02739, EC 5.3.1.9). Catalysed by glucose-6-phosphate isomerase: pgi.

Formaldehyde assimilation, ribulose monophosphate pathway (module M00345, partly present):
1) D-Ribulose 5-phosphate + Formaldehyde <=> D-arabino-Hex-3-ulose 6-phosphate. Reaction R05338.
2) D-arabino-Hex-3-ulose 6-phosphate <=> D-Fructose 6-phosphate. Reaction R05339.
3) D-Fructose 6-phosphate => D-Fructose 1,6-bisphosphate. ATP + D-Fructose 6-phosphate <=> ADP + D-Fructose 1,6-bisphosphate (R00756, EC 2.7.1.11). Catalysed by ATP-dependent phosphofructokinase / diphosphate-dependent phosphofructokinase: M8T91_12790.
4) D-Fructose 1,6-bisphosphate <=> D-Glyceraldehyde 3-phosphate. D-Fructose 1,6-bisphosphate <=> Glycerone phosphate + D-Glyceraldehyde 3-phosphate (R01068, EC 4.1.2.13). Catalysed by fructose-bisphosphate aldolase, class I: M8T91_12250; fructose-bisphosphate aldolase, class II: fba (M8T91_02250).

Further reactions:
D-Fructose 6-phosphate <=> D-Fructose 1,6-bisphosphate. Diphosphate + D-Fructose 6-phosphate <=> Orthophosphate + D-Fructose 1,6-bisphosphate (R00764, EC 2.7.1.90). Catalysed by ATP-dependent phosphofructokinase / diphosphate-dependent phosphofructokinase: M8T91_12790.
alpha-D-Glucose 6-phosphate <=> beta-D-Fructose 6-phosphate (R02740, EC 5.3.1.9). Catalysed by glucose-6-phosphate isomerase: pgi.

Modules complete in this genome:
Pentose phosphate pathway, non-oxidative phase, fructose-6P => ribose-5P (M00007)
Entner-Doudoroff pathway, glucose-6P => glyceraldehyde-3P + pyruvate (M00008)
